Riboflavin metabolism - Prodigiosinella confusarubida ATCC 39006
KEGG pathway serq00740
Organism: Prodigiosinella confusarubida ATCC 39006 (Prokaryotes > Bacteria > Enterobacteria > Prodigiosinella)
Derived from the reference map by orthology, which does not show that the pathway is active here.
Class: Metabolism > Metabolism of cofactors and vitamins

Riboflavin biosynthesis, plants and bacteria, GTP => riboflavin/FMN/FAD (module M00125, complete in this genome):
1. GTP => 2,5-Diamino-6-(5-phospho-D-ribosylamino)pyrimidin-4(3H)-one. GTP + 4 H2O <=> Formate + 2,5-Diamino-6-(5-phospho-D-ribosylamino)pyrimidin-4(3H)-one + 2 Orthophosphate (R00425, EC 3.5.4.25). Catalysed by GTP cyclohydrolase II: ribA (CWC46_12310).
2. 2,5-Diamino-6-(5-phospho-D-ribosylamino)pyrimidin-4(3H)-one => 5-Amino-6-(5'-phosphoribosylamino)uracil. 2,5-Diamino-6-(5-phospho-D-ribosylamino)pyrimidin-4(3H)-one + H2O <=> 5-Amino-6-(5'-phosphoribosylamino)uracil + Ammonia (R03459, EC 3.5.4.26). Catalysed by diaminohydroxyphosphoribosylaminopyrimidine deaminase / 5-amino-6-(5-phosphoribosylamino)uracil reductase: ribD (CWC46_19070).
3. 5-Amino-6-(5'-phosphoribosylamino)uracil => 5-Amino-6-(5'-phospho-D-ribitylamino)uracil. 5-Amino-6-(5'-phospho-D-ribitylamino)uracil + NADP+ <=> 5-Amino-6-(5'-phosphoribosylamino)uracil + NADPH + H+ (R03458, EC 1.1.1.193). Catalysed by diaminohydroxyphosphoribosylaminopyrimidine deaminase / 5-amino-6-(5-phosphoribosylamino)uracil reductase: ribD.
4. 5-Amino-6-(5'-phospho-D-ribitylamino)uracil => 5-Amino-6-(1-D-ribitylamino)uracil. 5-Amino-6-(5'-phospho-D-ribitylamino)uracil + H2O <=> 5-Amino-6-(1-D-ribitylamino)uracil + Orthophosphate (R07280, EC 3.1.3.104). Catalysed by FMN hydrolase / 5-amino-6-(5-phospho-D-ribitylamino)uracil phosphatase: CWC46_04100.
5. New starting compound: D-Ribulose 5-phosphate => L-3,4-Dihydroxybutan-2-one 4-phosphate. D-Ribulose 5-phosphate <=> L-3,4-Dihydroxybutan-2-one 4-phosphate + Formate (R07281, EC 4.1.99.12). Catalysed by 3,4-dihydroxy 2-butanone 4-phosphate synthase: ribB (CWC46_20935).
6. 5-Amino-6-(1-D-ribitylamino)uracil + L-3,4-Dihydroxybutan-2-one 4-phosphate => 6,7-Dimethyl-8-(D-ribityl)lumazine. 5-Amino-6-(1-D-ribitylamino)uracil + L-3,4-Dihydroxybutan-2-one 4-phosphate <=> 6,7-Dimethyl-8-(D-ribityl)lumazine + 2 H2O + Orthophosphate (R04457, EC 2.5.1.78). Catalysed by 6,7-dimethyl-8-ribityllumazine synthase: CWC46_19065.
7. 6,7-Dimethyl-8-(D-ribityl)lumazine => Riboflavin. 2 6,7-Dimethyl-8-(D-ribityl)lumazine <=> Riboflavin + 5-Amino-6-(1-D-ribitylamino)uracil (R00066, EC 2.5.1.9). Catalysed by riboflavin synthase: CWC46_12220.
8. Riboflavin => FMN. ATP + Riboflavin <=> ADP + FMN (R00549, EC 2.7.1.26). Catalysed by riboflavin kinase / FMN adenylyltransferase: CWC46_05870.
9. FMN => FAD. ATP + FMN <=> Diphosphate + FAD (R00161, EC 2.7.7.2). Catalysed by riboflavin kinase / FMN adenylyltransferase: CWC46_05870.

Further reactions:
  FMN => Riboflavin. FMN + H2O <=> Riboflavin + Orthophosphate (R00548, EC 3.1.3.102, 3.1.3.2). Catalysed by 4-phytase / acid phosphatase: CWC46_02070; FMN hydrolase / 5-amino-6-(5-phospho-D-ribitylamino)uracil phosphatase: CWC46_04100.
  Riboflavin => Reduced riboflavin. Reduced riboflavin + NADP+ <=> Riboflavin + NADPH + H+ (R05707, EC 1.5.1.41). Catalysed by NAD(P)H-flavin reductase: CWC46_00975.
  FMN => Reduced FMN. Reduced FMN + NAD+ <=> FMN + NADH + H+ (R05705, EC 1.5.1.41). Catalysed by NAD(P)H-flavin reductase: CWC46_00975.
  Dimethylallyl phosphate + Reduced FMN => Prenylated FMNH2. Dimethylallyl phosphate + Reduced FMN <=> Prenylated FMNH2 + Orthophosphate (R11225, EC 2.5.1.129). Catalysed by flavin prenyltransferase: CWC46_10335, CWC46_20475.
  Riboflavin => Reduced riboflavin. Reduced riboflavin + NAD+ <=> Riboflavin + NADH + H+ (R09750, EC 1.5.1.41). Catalysed by NAD(P)H-flavin reductase: CWC46_00975.
  Dimethylallyl diphosphate => Dimethylallyl phosphate. Dimethylallyl diphosphate + H2O <=> Dimethylallyl phosphate + Orthophosphate (R12896, EC 3.6.1.-). Catalysed by ADP-ribose diphosphatase: CWC46_00300; phosphatase NudJ: CWC46_14715.
  Prenol => Dimethylallyl phosphate. Prenol + ATP <=> Dimethylallyl phosphate + ADP (R12897, EC 2.7.1.-). Catalysed by hydroxyethylthiazole kinase: CWC46_09425.

Modules complete in this genome:
  Riboflavin biosynthesis, plants and bacteria, GTP => riboflavin/FMN/FAD (M00125)
